Pathway: Methane metabolism - Mangrovimonas cancribranchiae
KEGG pathway mcaa00680
Organism: Mangrovimonas cancribranchiae (Prokaryotes > Bacteria > Bacteroidota > Mangrovimonas)
Genes are placed on KEGG's reference pathway by orthology. The organism may not use every step.
Only part of this genome's gene assignments is listed here.
Class: Metabolism > Energy metabolism

[Formaldehyde assimilation, xylulose monophosphate pathway (module M00344, partly present)]
1. Formaldehyde => Glycerone. Reaction R01440.
2. Glycerone => Glycerone phosphate. Reaction R01011.
3. Glycerone phosphate <=> D-Fructose 1,6-bisphosphate. D-Fructose 1,6-bisphosphate <=> Glycerone phosphate + D-Glyceraldehyde 3-phosphate (R01068, EC 4.1.2.13). Catalysed by fructose-bisphosphate aldolase, class II: fbaA (R3L15_01660).
4. D-Fructose 1,6-bisphosphate => D-Fructose 6-phosphate. D-Fructose 1,6-bisphosphate + H2O <=> D-Fructose 6-phosphate + Orthophosphate (R00762, EC 3.1.3.11). Catalysed by fructose-1,6-bisphosphatase I: fbp (R3L15_12165).

[Further reactions]
- Glycine => L-Serine. 5,10-Methylenetetrahydrofolate + Glycine + H2O <=> Tetrahydrofolate + L-Serine (R00945, EC 2.1.2.1). Catalysed by glycine hydroxymethyltransferase: glyA (R3L15_07230).
- 2-Phospho-D-glycerate <=> Phosphoenolpyruvate. 2-Phospho-D-glycerate <=> Phosphoenolpyruvate + H2O (R00658, EC 4.2.1.11). Catalysed by enolase 1/2/3: eno (R3L15_02405).
- Oxaloacetate => (S)-Malate. (S)-Malate + NAD+ <=> Oxaloacetate + NADH + H+ (R00342, EC 1.1.1.37). Catalysed by malate dehydrogenase: mdh (R3L15_03270).
- Acetate <=> Acetyl-CoA. ATP + Acetate + CoA <=> AMP + Diphosphate + Acetyl-CoA (R00235, EC 6.2.1.1). Catalysed by acetyl-CoA synthetase: acs (R3L15_04850).
- (2R)-3-Sulfolactate => 3-Sulfopyruvate. (2R)-3-Sulfolactate + NAD+ <=> 3-Sulfopyruvate + NADH + H+ (R07136, EC 1.1.1.37). Catalysed by malate dehydrogenase: mdh.
- D-Fructose 6-phosphate => D-Fructose 1,6-bisphosphate. ATP + D-Fructose 6-phosphate <=> ADP + D-Fructose 1,6-bisphosphate (R00756, EC 2.7.1.11). Catalysed by 6-phosphofructokinase 1: pfkA (R3L15_06550).
- 3-Phosphonooxypyruvate => O-Phospho-L-serine. O-Phospho-L-serine + 2-Oxoglutarate <=> 3-Phosphonooxypyruvate + L-Glutamate (R04173, EC 2.6.1.52). Catalysed by phosphoserine aminotransferase: serC (R3L15_05725).
- L-Serine => 5,10-Methylenetetrahydromethanopterin. L-Serine + 5,6,7,8-Tetrahydromethanopterin <=> 5,10-Methylenetetrahydromethanopterin + Glycine + H2O (R09099, EC 2.1.2.1). Catalysed by glycine hydroxymethyltransferase: glyA.
- 2-Phospho-D-glycerate <=> 3-Phospho-D-glycerate (R01518, EC 5.4.2.12). Catalysed by 2,3-bisphosphoglycerate-independent phosphoglycerate mutase: gpmI (R3L15_01830).
